Cell cycle organisation > cell cycle control > cyclin-dependent regulation > cyclin activities > cyclin (SDS)
Oryza sativa ssp. indica, MapMan bin assignment (PLAZA 5.0)

Identifier: 13.1.1.1.11
Parent bin: Cell cycle organisation > cell cycle control > cyclin-dependent regulation > cyclin activities

Genes assigned to this bin (1):
- OsR498G0305487000.01
